L-methionine biosynthesis via de novo pathway in Allopontixanthobacter confluentis

Class: Amino-acid biosynthesis. Proteins placed by automatic annotation (unreviewed entries).

Sub-pathway: L-homocysteine from O-succinyl-L-homoserine
Step 1 of 1. Genes: metZ (GRI44_06905, A0A6L7GHT2)
  O-succinyl-L-homoserine + hydrogen sulfide = L-homocysteine + succinate [RHEA:27826]

Sub-pathway: L-homoserine from L-aspartate
Step 1 of 3: aspartate kinase (EC 2.7.2.4). Genes: GRI44_09245 (A0A6L7GG97)
  L-aspartate + ATP = 4-phospho-L-aspartate + ADP [RHEA:23776]
Step 2 of 3: aspartate-semialdehyde dehydrogenase (EC 1.2.1.11). Genes: asd (GRI44_06245, A0A6L7GFB6)
  L-aspartate 4-semialdehyde + phosphate + NADP(+) = 4-phospho-L-aspartate + NADPH + H(+) [RHEA:24284]

Sub-pathway: O-acetyl-L-homoserine from L-homoserine
Step 1 of 1: homoserine O-acetyltransferase (EC 2.3.1.31). Genes: metXA (GRI44_13600, A0A6L7GKG4)
  L-homoserine + acetyl-CoA = O-acetyl-L-homoserine + CoA [RHEA:13701]

Not placed at a step:
Other members. Genes: GRI44_09975 (A0A6L7GHR8)
